Reactive oxygen species (ROS) homeostasis

Organism: Gossypium raimondii
Source: Plant Reactome R-GRA-9607141

Inferred computationally, by protein orthology, from the curated rice pathway; names of forms and residue numbers follow that pathway's proteins.

Part of: Detoxification; Root angle formation: elongation and curvature response
Contains the pathways:
- Generation of superoxide radicals
- Removal of superoxide radicals

Genes (sub-pathways included) (19): LOC105761044, LOC105765264, LOC105768981, LOC105769872, LOC105770420, LOC105777435, LOC105782588, LOC105782623, LOC105783575, LOC105785559, LOC105785908, LOC105788273, LOC105791383, LOC105792368, LOC105792370, LOC105792371, LOC105795404, LOC105797523, LOC105799144
Oryza sativa Japonica Group genes: CPK13, CPK5, RBOHE, RBOHF